Polypeptide chain elongation in Theobroma umbraticum

Class: Protein biosynthesis. Proteins placed by automatic annotation (unreviewed entries).

Other members. Genes: LOC110414414 (A0A6J1A285), LOC110422247 (A0A6J1AX70), LOC110425087 (A0A6J1B8C7)
